Peptidyl-diphthamide biosynthesis in Vireo altiloquus

Class: Protein modification. Proteins placed by automatic annotation (unreviewed entries).

Member: diphthine--ammonia ligase (EC 6.3.1.14). Genes: Dph6 (VIRALT_R02965, A0A7K5KRU9)
  diphthine-[translation elongation factor 2] + NH4(+) + ATP = diphthamide-[translation elongation factor 2] + AMP + diphosphate + H(+) [RHEA:19753]
Member: diphthine methyl ester synthase (EC 2.1.1.314). Genes: Dph5 (VIRALT_R05079, A0A7K5LKS6)
  2-[(3S)-amino-3-carboxypropyl]-L-histidyl-[translation elongation factor 2] + 4 S-adenosyl-L-methionine = diphthine methyl ester-[translation elongation factor 2] + 4 S-adenosyl-L-homocysteine + 3 H(+) [RHEA:42652]
Other members. Genes: Dph2 (VIRALT_R09536, A0A7K5LFB8)
